L-arginine biosynthesis in Acetobacter vaccinii

Class: Amino-acid biosynthesis. Proteins placed by automatic annotation (unreviewed entries).

Sub-pathway: N(2)-acetyl-L-ornithine from L-glutamate
Step 1 of 4: amino-acid N-acetyltransferase (EC 2.3.1.1); glutamate N-acetyltransferase (EC 2.3.1.35). Genes: argJ (FLP30_04715, A0A5C1YLG0)
  L-glutamate + acetyl-CoA = N-acetyl-L-glutamate + CoA + H(+) [RHEA:24292]
  N(2)-acetyl-L-ornithine + L-glutamate = N-acetyl-L-glutamate + L-ornithine [RHEA:15349]
Step 2 of 4: acetylglutamate kinase (EC 2.7.2.8). Genes: argB (FLP30_01770, A0A5C1YK57)
  N-acetyl-L-glutamate + ATP = N-acetyl-L-glutamyl 5-phosphate + ADP [RHEA:14629]
Step 3 of 4: N-acetyl-gamma-glutamyl-phosphate reductase (EC 1.2.1.38). Genes: argC (FLP30_02285, A0A5C1YKE3)
  N-acetyl-L-glutamate 5-semialdehyde + phosphate + NADP(+) = N-acetyl-L-glutamyl 5-phosphate + NADPH + H(+) [RHEA:21588]
Step 4 of 4: acetylornithine transaminase (EC 2.6.1.11). Genes: argD (FLP30_01470, A0A5C1YM67)
  N(2)-acetyl-L-ornithine + 2-oxoglutarate = N-acetyl-L-glutamate 5-semialdehyde + L-glutamate [RHEA:18049]

Sub-pathway: carbamoyl phosphate from bicarbonate
Step 1 of 1: carbamoyl-phosphate synthase (glutamine-hydrolyzing) (EC 6.3.5.5). Genes: carA (FLP30_00215, A0A5C1YJF2)
  hydrogencarbonate + L-glutamine + 2 ATP + H2O = carbamoyl phosphate + L-glutamate + 2 ADP + phosphate + 2 H(+) [RHEA:18633]
  L-glutamine + H2O = L-glutamate + NH4(+) [RHEA:15889]
Step 1 of 1: carbamoyl-phosphate synthase (glutamine-hydrolyzing) (EC 6.3.5.5); carbamoyl-phosphate synthase (ammonia) (EC 6.3.4.16). Genes: carB (FLP30_00220, A0A5C1YMP3)
  hydrogencarbonate + L-glutamine + 2 ATP + H2O = carbamoyl phosphate + L-glutamate + 2 ADP + phosphate + 2 H(+) [RHEA:18633]
  hydrogencarbonate + NH4(+) + 2 ATP = carbamoyl phosphate + 2 ADP + phosphate + 2 H(+) [RHEA:18029]

Sub-pathway: L-arginine from L-ornithine and carbamoyl phosphate
Step 2 of 3: argininosuccinate synthase (EC 6.3.4.5). Genes: argG (FLP30_09145, A0A5C1YQN8)
  L-citrulline + L-aspartate + ATP = 2-(N(omega)-L-arginino)succinate + AMP + diphosphate + H(+) [RHEA:10932]
Step 3 of 3: argininosuccinate lyase (EC 4.3.2.1). Genes: argH (FLP30_01045, A0A5C1YMQ1)
  2-(N(omega)-L-arginino)succinate = fumarate + L-arginine [RHEA:24020]
